# Alanine, aspartate and glutamate metabolism - Glycine soja (wild soybean)
KEGG pathway gsj00250
Organism: Glycine soja (wild soybean) (Eukaryotes > Plants > Eudicots > Pea family)
Genes are placed on KEGG's reference pathway by orthology. The organism may not use every step.
Class: Metabolism > Amino acid metabolism

GABA (gamma-Aminobutyrate) shunt (module M00027, complete in this genome):
Step 1: L-Glutamate => 4-Aminobutanoate. L-Glutamate <=> 4-Aminobutanoate + CO2 (R00261, EC 4.1.1.15). Catalysed by glutamate decarboxylase: 114395982, 114397815, 114423902, 114424358, 114423383, 114384284, 114368724, 114382583, 114390426.
Step 2: 4-Aminobutanoate <=> Succinate semialdehyde. 4-Aminobutanoate + Pyruvate <=> Succinate semialdehyde + L-Alanine (R10178, EC 2.6.1.96). Catalysed by 4-aminobutyrate---pyruvate transaminase: 114375970, 114380371.
Step 3: Succinate semialdehyde => Succinate. Succinate semialdehyde + NAD+ + H2O <=> Succinate + NADH + H+ (R00713, EC 1.2.1.24). Catalysed by succinate-semialdehyde dehydrogenase, mitochondrial: 114422062, 114388228.

Further reactions:
L-Glutamate <=> Ammonia + 2-Oxoglutarate. L-Glutamate + NAD+ + H2O <=> 2-Oxoglutarate + Ammonia + NADH + H+ (R00243, EC 1.4.1.3). Catalysed by glutamate dehydrogenase (NAD(P)+): 114398958, 114423307, 114412223, 114392279, 114383563, 114372936, 114389015, 114390140.
L-Glutamine + 2-Oxoglutarate => L-Glutamate. 2 L-Glutamate + NAD+ <=> L-Glutamine + 2-Oxoglutarate + NADH + H+ (R00093, EC 1.4.1.14). Catalysed by glutamate synthase (NADH): 114410308.
L-Glutamate <=> Ammonia + 2-Oxoglutarate. L-Glutamate + NADP+ + H2O <=> 2-Oxoglutarate + Ammonia + NADPH + H+ (R00248, EC 1.4.1.3, 1.4.1.4). Catalysed by glutamate dehydrogenase (NAD(P)+): 114398958, 114423307, 114412223, 114392279, 114383563, 114372936, 114389015, 114390140; glutamate dehydrogenase (NADP+): 114422332, 114417959.
L-Glutamate => L-Glutamine. ATP + L-Glutamate + Ammonia <=> ADP + Orthophosphate + L-Glutamine (R00253, EC 6.3.1.2). Catalysed by glutamine synthetase: 114396645, 114398058, 114418700, 114381924, 114368750, 114386345, 114383483, 114375809.
L-Glutamine => Ammonia + L-Glutamate. L-Glutamine + H2O <=> L-Glutamate + Ammonia (R00256, EC 6.3.5.5). Catalysed by carbamoyl-phosphate synthase large subunit: 114377166, 114385766; carbamoyl-phosphate synthase small subunit: 114413201, 114410118, 114415753.
L-Glutamine => Carbamoyl phosphate. 2 ATP + L-Glutamine + HCO3- + H2O <=> 2 ADP + Orthophosphate + L-Glutamate + Carbamoyl phosphate (R00575, EC 6.3.5.5). Catalysed by carbamoyl-phosphate synthase large subunit: 114377166, 114385766; carbamoyl-phosphate synthase small subunit: 114413201, 114410118, 114415753.
2-Oxoglutaramate => 2-Oxoglutarate. 2-Oxoglutaramate + H2O <=> 2-Oxoglutarate + Ammonia (R00269, EC 3.5.1.3). Catalysed by omega-amidase: 114414842.
L-Glutamine => D-Glucosamine 6-phosphate. L-Glutamine + D-Fructose 6-phosphate <=> L-Glutamate + D-Glucosamine 6-phosphate (R00768, EC 2.6.1.16). Catalysed by glutamine---fructose-6-phosphate transaminase (isomerizing): 114425152, 114396644.
L-Glutamine => 5-Phosphoribosylamine. 5-Phosphoribosylamine + Diphosphate + L-Glutamate <=> L-Glutamine + 5-Phospho-alpha-D-ribose 1-diphosphate + H2O (R01072, EC 2.4.2.14). Catalysed by amidophosphoribosyltransferase: 114408424, 114424999, 114379872, 114367361.
(S)-1-Pyrroline-5-carboxylate <=> L-Glutamate. (S)-1-Pyrroline-5-carboxylate + NAD+ + 2 H2O <=> L-Glutamate + NADH + H+ (R00707, EC 1.2.1.88). Catalysed by 1-pyrroline-5-carboxylate dehydrogenase: 114413789, 114411877, 114394037.
(S)-1-Pyrroline-5-carboxylate <=> L-Glutamate. (S)-1-Pyrroline-5-carboxylate + NADP+ + 2 H2O <=> L-Glutamate + NADPH + H+ (R00708, EC 1.2.1.88). Catalysed by 1-pyrroline-5-carboxylate dehydrogenase: 114413789, 114411877, 114394037.
L-Alanine <=> Pyruvate. L-Alanine + 2-Oxoglutarate <=> Pyruvate + L-Glutamate (R00258, EC 2.6.1.2). Catalysed by alanine transaminase: 114418222, 114390727; glutamate--glyoxylate aminotransferase: 114409594, 114380572.
L-Alanine => Pyruvate. L-Alanine + Glyoxylate <=> Pyruvate + Glycine (R00369, EC 2.6.1.44). Catalysed by alanine-glyoxylate transaminase / (R)-3-amino-2-methylpropionate-pyruvate transaminase: 114413150, 114416718, 114406010, 114421900, 114394510, 114380838; alanine-glyoxylate transaminase / serine-glyoxylate transaminase / serine-pyruvate transaminase: 114423302, 114396764; glutamate--glyoxylate aminotransferase: 114409594, 114380572.
2-Oxosuccinamate => Oxaloacetate. 2-Oxosuccinamate + H2O <=> Oxaloacetate + Ammonia (R00348, EC 3.5.1.3). Catalysed by omega-amidase: 114414842.
L-Aspartate <=> Oxaloacetate. L-Aspartate + 2-Oxoglutarate <=> Oxaloacetate + L-Glutamate (R00355, EC 2.6.1.1). Catalysed by aspartate aminotransferase, chloroplastic: 114392208, 114384719; aspartate aminotransferase, cytoplasmic: 114415119, 114409091; aspartate aminotransferase, mitochondrial: 114416766, 114417089.
L-Aspartate => Oxaloacetate. L-Aspartate + H2O + Oxygen <=> Oxaloacetate + Ammonia + Hydrogen peroxide (R00357, EC 1.4.3.16). Catalysed by L-aspartate oxidase: 114411685.
L-Asparagine => L-Aspartate. L-Asparagine + H2O <=> L-Aspartate + Ammonia (R00485, EC 3.5.1.1). Catalysed by L-asparaginase / beta-aspartyl-peptidase: 114411778, 114414743, 114408735, 114394117, 114384867.
L-Aspartate <=> L-Asparagine. ATP + L-Aspartate + L-Glutamine + H2O <=> AMP + Diphosphate + L-Asparagine + L-Glutamate (R00578, EC 6.3.5.4). Catalysed by asparagine synthase (glutamine-hydrolysing): 114396684, 114396085, 114396836, 114376120, 114381931, 114376019, 114384892.
L-Aspartate => N6-(1,2-Dicarboxyethyl)-AMP. GTP + IMP + L-Aspartate <=> GDP + Orthophosphate + N6-(1,2-Dicarboxyethyl)-AMP (R01135, EC 6.3.4.4). Catalysed by adenylosuccinate synthase: 114400232, 114406737.
N6-(1,2-Dicarboxyethyl)-AMP => Fumarate. N6-(1,2-Dicarboxyethyl)-AMP <=> Fumarate + AMP (R01083, EC 4.3.2.2). Catalysed by adenylosuccinate lyase: 114398872, 114385024.
L-Aspartate => N-Carbamoyl-L-aspartate. Carbamoyl phosphate + L-Aspartate <=> Orthophosphate + N-Carbamoyl-L-aspartate (R01397, EC 2.1.3.2). Catalysed by aspartate carbamoyltransferase catalytic subunit: 114412680, 114402504, 114421490, 114383133.
L-Aspartate => N-(L-Arginino)succinate. ATP + L-Citrulline + L-Aspartate <=> AMP + Diphosphate + N-(L-Arginino)succinate (R01954, EC 6.3.4.5). Catalysed by argininosuccinate synthase: 114413635, 114412045, 114412047, 114393969.
N-(L-Arginino)succinate => Fumarate. N-(L-Arginino)succinate <=> Fumarate + L-Arginine (R01086, EC 4.3.2.1). Catalysed by argininosuccinate lyase: 114409217, 114415258.

Compounds on the reference map, across all species:
Ammonia; Pyruvate; L-Glutamate; 2-Oxoglutarate; Oxaloacetate; L-Alanine; Succinate; L-Aspartate; L-Glutamine; Fumarate; L-Asparagine; Citrate; Carbamoyl phosphate; Succinate semialdehyde; 4-Aminobutanoate; D-Glucosamine 6-phosphate; D-Aspartate; N-Carbamoyl-L-aspartate; 2-Oxoglutaramate; N-Acetyl-L-aspartate; 2-Oxosuccinamate; 5-Phosphoribosylamine; N-(L-Arginino)succinate; N6-(1,2-Dicarboxyethyl)-AMP; (S)-1-Pyrroline-5-carboxylate; N-Acetylaspartylglutamate; beta-Citryl-L-glutamate; N-Acetylaspartylglutamylglutamate

Modules complete in this genome:
GABA (gamma-Aminobutyrate) shunt (M00027)

Related pathways:
Glycolysis / Gluconeogenesis; Citrate cycle (TCA cycle); Arginine biosynthesis; Purine metabolism; Pyrimidine metabolism; Glycine, serine and threonine metabolism; Monobactam biosynthesis; Lysine biosynthesis; Arginine and proline metabolism; Histidine metabolism; beta-Alanine metabolism; Cyanoamino acid metabolism; D-Amino acid metabolism; Glutathione metabolism; Amino sugar and nucleotide sugar metabolism; Pyruvate metabolism; Glyoxylate and dicarboxylate metabolism; Butanoate metabolism; C5-Branched dibasic acid metabolism; Nicotinate and nicotinamide metabolism; Pantothenate and CoA biosynthesis; Porphyrin metabolism; Nitrogen metabolism
